Root gravitropism

Organism: Brachypodium distachyon
Source: Plant Reactome R-BDI-9928372; GO: gravitropism (GO:0009630)

Inferred computationally, by protein orthology, from the curated rice pathway; names of forms and residue numbers follow that pathway's proteins.

Parent pathway: Gravitropism under normal or artificial gravity environments
Contains the pathways:
- Starch biosynthesis
- Gravity sensing and statolith sedimentation
- Polar auxin transport
- Root angle formation: elongation and curvature response

Participating genes (sub-pathways included) (60): LOC100821611, LOC100821718, LOC100822334, LOC100822651, LOC100824186, LOC100825202, LOC100825259, LOC100825602, LOC100826095, LOC100826115, LOC100826475, LOC100826523, LOC100827423, LOC100828045, LOC100829221, LOC100829332, LOC100829838, LOC100830349, LOC100830471, LOC100830583, LOC100831056, LOC100831135, LOC100831209, LOC100832486, LOC100832788, LOC100833782, LOC100834221, LOC100834605, LOC100835219, LOC100835372, LOC100835760, LOC100836636, LOC100837929, LOC100838031, LOC100838174, LOC100838190, LOC100838250, LOC100838607, LOC100838769, LOC100838836, LOC100839539, LOC100839765, LOC100840092, LOC100841055, LOC100841615, LOC100841738, LOC100841901, LOC100841946, LOC100841966, LOC100842237, LOC100842290, LOC100842832, LOC100843277, LOC100843653, LOC100844111, LOC100844358, LOC100844460, LOC100845876, YS1A, YS1B
Oryza sativa Japonica Group genes: CPK13, CPK5, RBOHE, RBOHF